Pathway: Taurine and hypotaurine metabolism - Salinimonas iocasae
KEGG pathway salk00430
Organism: Salinimonas iocasae (Prokaryotes > Bacteria > other Gammaproteobacteria > Salinimonas)
Projected from a reference pathway through KEGG orthologs, so not all of it need apply to this organism.
Class: Metabolism > Metabolism of other amino acids

## Reactions
* L-Cysteate => Taurine. L-Cysteate <=> Taurine + CO2 (R01682, EC 4.1.1.15). Catalysed by glutamate decarboxylase: panP (FBQ74_01990).
* L-Glutamate => 2-Oxoglutarate. L-Glutamate + NAD+ + H2O <=> 2-Oxoglutarate + Ammonia + NADH + H+ (R00243, EC 1.4.1.2). Catalysed by glutamate dehydrogenase: FBQ74_08250.
* Taurine => 5-L-Glutamyl-taurine. (5-L-Glutamyl)-peptide + Taurine <=> Peptide + 5-L-Glutamyl-taurine (R01687, EC 2.3.2.2). Catalysed by gamma-glutamyltranspeptidase / glutathione hydrolase: ggt (FBQ74_09230), ggt (FBQ74_15730).
* L-Alanine <=> Pyruvate. L-Alanine + NAD+ + H2O <=> Pyruvate + Ammonia + NADH + H+ (R00396, EC 1.4.1.1). Catalysed by alanine dehydrogenase: ald (FBQ74_07880).
* 3-Sulfino-L-alanine => Hypotaurine. 3-Sulfino-L-alanine <=> Hypotaurine + CO2 (R02466, EC 4.1.1.15). Catalysed by glutamate decarboxylase: panP.
